Pathway: Arginine and proline metabolism - Enterobacter quasiroggenkampii
KEGG pathway equ00330
Organism: Enterobacter quasiroggenkampii (Prokaryotes > Bacteria > Enterobacteria > Enterobacter)
Derived from the reference map by orthology, which does not show that the pathway is active here.
Class: Metabolism > Amino acid metabolism

GABA biosynthesis, prokaryotes, putrescine => GABA (module M00136, complete in this genome)
1. Putrescine => gamma-L-Glutamylputrescine. ATP + L-Glutamate + Putrescine <=> ADP + Orthophosphate + gamma-L-Glutamylputrescine (R07414, EC 6.3.1.11). Catalysed by gamma-glutamylputrescine synthase: OM418_09775, OM418_14765.
2. gamma-L-Glutamylputrescine => gamma-Glutamyl-gamma-aminobutyraldehyde. gamma-L-Glutamylputrescine + H2O + Oxygen <=> gamma-Glutamyl-gamma-aminobutyraldehyde + Ammonia + Hydrogen peroxide (R07415, EC 1.4.3.-). Catalysed by gamma-glutamylputrescine oxidase: OM418_09755.
3. gamma-Glutamyl-gamma-aminobutyraldehyde => 4-(L-gamma-Glutamylamino)butanoate. gamma-Glutamyl-gamma-aminobutyraldehyde + NAD+ + H2O <=> 4-(L-gamma-Glutamylamino)butanoate + NADH + H+ (R07417, EC 1.2.1.99). Catalysed by 4-(gamma-glutamylamino)butanal dehydrogenase: puuC (OM418_09760). Alternatively: gamma-Glutamyl-gamma-aminobutyraldehyde + NADP+ + H2O <=> 4-(L-gamma-Glutamylamino)butanoate + NADPH + H+ (R07418, EC 1.2.1.99). Catalysed by 4-(gamma-glutamylamino)butanal dehydrogenase: puuC.
4. 4-(L-gamma-Glutamylamino)butanoate => 4-Aminobutanoate. 4-(L-gamma-Glutamylamino)butanoate + H2O <=> 4-Aminobutanoate + L-Glutamate (R07419, EC 3.5.1.94). Catalysed by gamma-glutamyl-gamma-aminobutyrate hydrolase: puuD (OM418_09770).

Arginine succinyltransferase pathway, arginine => glutamate (module M00879, complete in this genome)
1. L-Arginine => N2-Succinyl-L-arginine. Succinyl-CoA + L-Arginine <=> CoA + N2-Succinyl-L-arginine (R00832, EC 2.3.1.109). Catalysed by arginine N-succinyltransferase: astA (OM418_08700).
2. N2-Succinyl-L-arginine => N2-Succinyl-L-ornithine. N2-Succinyl-L-arginine + 2 H2O <=> N2-Succinyl-L-ornithine + CO2 + 2 Ammonia (R04189, EC 3.5.3.23). Catalysed by succinylarginine dihydrolase: astB (OM418_08710).
3. N2-Succinyl-L-ornithine => N-Succinyl-L-glutamate 5-semialdehyde. N2-Succinyl-L-ornithine + 2-Oxoglutarate <=> N-Succinyl-L-glutamate 5-semialdehyde + L-Glutamate (R04217, EC 2.6.1.81). Catalysed by succinylornithine aminotransferase: OM418_08695.
4. N-Succinyl-L-glutamate 5-semialdehyde => N-Succinyl-L-glutamate. N-Succinyl-L-glutamate 5-semialdehyde + NAD+ + H2O <=> N-Succinyl-L-glutamate + NADH + H+ (R05049, EC 1.2.1.71). Catalysed by succinylglutamic semialdehyde dehydrogenase: astD (OM418_08705).
5. N-Succinyl-L-glutamate => L-Glutamate. N-Succinyl-L-glutamate + H2O <=> L-Glutamate + Succinate (R00411, EC 3.5.1.96). Catalysed by succinylglutamate desuccinylase: astE (OM418_08715).

Polyamine biosynthesis, arginine => agmatine => putrescine => spermidine (module M00133, complete in this genome)
1. L-Arginine => Agmatine. L-Arginine <=> Agmatine + CO2 (R00566, EC 4.1.1.19). Catalysed by arginine decarboxylase: speA (OM418_18370).
2. Agmatine => Putrescine. Agmatine + H2O <=> Putrescine + Urea (R01157, EC 3.5.3.11). Catalysed by agmatinase: speB (OM418_18335).
3. New starting compound: S-Adenosyl-L-methionine => S-Adenosylmethioninamine. S-Adenosyl-L-methionine + H+ <=> S-Adenosylmethioninamine + CO2 (R00178, EC 4.1.1.50). Catalysed by S-adenosylmethionine decarboxylase: speD (OM418_03750).
4. S-Adenosylmethioninamine + Putrescine => Spermidine. S-Adenosylmethioninamine + Putrescine <=> 5'-Methylthioadenosine + Spermidine (R01920, EC 2.5.1.16). Catalysed by spermidine synthase: speE (OM418_03755).

Proline biosynthesis, glutamate => proline (module M00015, complete in this genome)
1. L-Glutamate => L-Glutamyl 5-phosphate. ATP + L-Glutamate <=> ADP + L-Glutamyl 5-phosphate (R00239, EC 2.7.2.11). Catalysed by glutamate 5-kinase: proB (OM418_04315).
2. L-Glutamyl 5-phosphate => L-Glutamate 5-semialdehyde. L-Glutamate 5-semialdehyde + Orthophosphate + NADP+ <=> L-Glutamyl 5-phosphate + NADPH + H+ (R03313, EC 1.2.1.41). Catalysed by glutamate-5-semialdehyde dehydrogenase: proA (OM418_04320).
3. L-Glutamate 5-semialdehyde <=> (S)-1-Pyrroline-5-carboxylate. L-Glutamate 5-semialdehyde <=> (S)-1-Pyrroline-5-carboxylate + H2O (R03314). Non-enzymatic.
4. (S)-1-Pyrroline-5-carboxylate <=> L-Proline. L-Proline + NADP+ <=> (S)-1-Pyrroline-5-carboxylate + NADPH + H+ (R01251, EC 1.5.1.2). Catalysed by pyrroline-5-carboxylate reductase: proC (OM418_04535).

Proline degradation, proline => glutamate (module M00970, complete in this genome)
1. L-Proline => (S)-1-Pyrroline-5-carboxylate. L-Proline + Quinone <=> (S)-1-Pyrroline-5-carboxylate + Hydroquinone (R01253, EC 1.5.5.2). Catalysed by RHH-type transcriptional regulator, proline utilization regulon repressor / proline dehydrogenase / delta 1-pyrroline-5-carboxylate dehydrogenase: putA (OM418_07900).
2. (S)-1-Pyrroline-5-carboxylate <=> L-Glutamate 5-semialdehyde. L-Glutamate 5-semialdehyde <=> (S)-1-Pyrroline-5-carboxylate + H2O (R03314). Non-enzymatic.
3. L-Glutamate 5-semialdehyde => L-Glutamate. L-Glutamate 5-semialdehyde + NADP+ + H2O <=> L-Glutamate + NADPH + H+ (R13148, EC 1.2.1.88). Catalysed by RHH-type transcriptional regulator, proline utilization regulon repressor / proline dehydrogenase / delta 1-pyrroline-5-carboxylate dehydrogenase: putA.

Further reactions
  N4-Acetylaminobutanal => 4-Acetamidobutanoate. N4-Acetylaminobutanal + NAD+ + H2O <=> 4-Acetamidobutanoate + NADH + H+ (R05050, EC 1.2.1.3). Catalysed by aldehyde dehydrogenase (NAD+): OM418_02710.
  (S)-1-Pyrroline-5-carboxylate <=> L-Proline. L-Proline + NAD+ <=> (S)-1-Pyrroline-5-carboxylate + NADH + H+ (R01248, EC 1.5.1.2). Catalysed by pyrroline-5-carboxylate reductase: proC.
  L-Ornithine => Putrescine. L-Ornithine <=> Putrescine + CO2 (R00670, EC 4.1.1.17). Catalysed by ornithine decarboxylase: speF (OM418_06060), OM418_18545.
  4-Aminobutyraldehyde => 4-Aminobutanoate. 4-Aminobutyraldehyde + NADP+ + H2O <=> 4-Aminobutanoate + NADPH + H+ (R01986, EC 1.2.1.3). Catalysed by aldehyde dehydrogenase (NAD+): OM418_02710.
  4-Aminobutyraldehyde => 4-Aminobutanoate. 4-Aminobutyraldehyde + NAD+ + H2O <=> 4-Aminobutanoate + NADH + H+ (R02549, EC 1.2.1.19, 1.2.1.3). Catalysed by aldehyde dehydrogenase (NAD+): OM418_02710; aminobutyraldehyde dehydrogenase: patD (OM418_11825).
  Putrescine => N-Acetylputrescine. Acetyl-CoA + Putrescine <=> CoA + N-Acetylputrescine (R01154, EC 2.3.1.57). Catalysed by diamine N-acetyltransferase: speG (OM418_10015).
  Putrescine => 4-Aminobutyraldehyde. Putrescine + 2-Oxoglutarate <=> 4-Aminobutyraldehyde + L-Glutamate (R01155, EC 2.6.1.82). Catalysed by putrescine aminotransferase: ygjG (OM418_19170).
  Creatinine => N-Methylhydantoin. Creatinine + H2O <=> N-Methylhydantoin + Ammonia (R02922, EC 3.5.4.21). Catalysed by cytosine/creatinine deaminase: OM418_20585.
  L-Glutamate 5-semialdehyde => L-Glutamate. L-Glutamate 5-semialdehyde + NAD+ + H2O <=> L-Glutamate + NADH + H+ (R00245, EC 1.2.1.88). Catalysed by RHH-type transcriptional regulator, proline utilization regulon repressor / proline dehydrogenase / delta 1-pyrroline-5-carboxylate dehydrogenase: putA.
  (S)-1-Pyrroline-5-carboxylate => L-Glutamate. (S)-1-Pyrroline-5-carboxylate + NAD+ + 2 H2O <=> L-Glutamate + NADH + H+ (R00707, EC 1.2.1.88). Catalysed by RHH-type transcriptional regulator, proline utilization regulon repressor / proline dehydrogenase / delta 1-pyrroline-5-carboxylate dehydrogenase: putA.
  L-1-Pyrroline-3-hydroxy-5-carboxylate => Hydroxyproline. Hydroxyproline + NAD+ <=> L-1-Pyrroline-3-hydroxy-5-carboxylate + NADH + H+ (R03291, EC 1.5.1.2). Catalysed by pyrroline-5-carboxylate reductase: proC.
  L-1-Pyrroline-3-hydroxy-5-carboxylate => Hydroxyproline. Hydroxyproline + NADP+ <=> L-1-Pyrroline-3-hydroxy-5-carboxylate + NADPH + H+ (R03293, EC 1.5.1.2). Catalysed by pyrroline-5-carboxylate reductase: proC.
  L-4-Hydroxyglutamate semialdehyde => L-erythro-4-Hydroxyglutamate. L-erythro-4-Hydroxyglutamate + NADH + H+ <=> L-4-Hydroxyglutamate semialdehyde + NAD+ + H2O (R05051, EC 1.2.1.88). Catalysed by RHH-type transcriptional regulator, proline utilization regulon repressor / proline dehydrogenase / delta 1-pyrroline-5-carboxylate dehydrogenase: putA.
  L-erythro-4-Hydroxyglutamate => (4R)-4-Hydroxy-2-oxoglutarate. L-erythro-4-Hydroxyglutamate + 2-Oxoglutarate <=> (4R)-4-Hydroxy-2-oxoglutarate + L-Glutamate (R05052, EC 2.6.1.1). Catalysed by aspartate aminotransferase: aspC (OM418_07355).
  L-1-Pyrroline-3-hydroxy-5-carboxylate => L-erythro-4-Hydroxyglutamate. L-1-Pyrroline-3-hydroxy-5-carboxylate + NAD+ + 2 H2O <=> L-erythro-4-Hydroxyglutamate + NADH + H+ (R04444, EC 1.2.1.88). Catalysed by RHH-type transcriptional regulator, proline utilization regulon repressor / proline dehydrogenase / delta 1-pyrroline-5-carboxylate dehydrogenase: putA.
  L-1-Pyrroline-3-hydroxy-5-carboxylate => L-erythro-4-Hydroxyglutamate. L-1-Pyrroline-3-hydroxy-5-carboxylate + NADP+ + 2 H2O <=> L-erythro-4-Hydroxyglutamate + NADPH + H+ (R04445, EC 1.2.1.88). Catalysed by RHH-type transcriptional regulator, proline utilization regulon repressor / proline dehydrogenase / delta 1-pyrroline-5-carboxylate dehydrogenase: putA.

Modules complete in this genome
  Polyamine biosynthesis, arginine => agmatine => putrescine => spermidine (M00133)
  GABA biosynthesis, prokaryotes, putrescine => GABA (M00136)
  Proline biosynthesis, glutamate => proline (M00015)
  Arginine succinyltransferase pathway, arginine => glutamate (M00879)
  Proline degradation, proline => glutamate (M00970)
